A KEGG organism pathway
Organism: Pseudofrankia inefficax (Prokaryotes > Bacteria > Actinomycetota > Pseudofrankia)
Genes are placed on KEGG's reference pathway by orthology. The organism may not use every step.

Reactions:
* Benzoyl phosphate => Benzoate. Benzoyl phosphate + H2O <=> Benzoate + Orthophosphate (R01421, EC 3.6.1.7). Catalysed by acylphosphatase: FraEuI1c_1062.
* Phenol => 4-Hydroxybenzoate. 4-Hydroxybenzoate <=> Phenol + CO2 (R01238, EC 4.1.1.61). Catalysed by flavin prenyltransferase: FraEuI1c_6293.
* Crotonoyl-CoA => (S)-3-Hydroxybutanoyl-CoA. (S)-3-Hydroxybutanoyl-CoA <=> Crotonoyl-CoA + H2O (R03026, EC 4.2.1.17). Catalysed by enoyl-CoA hydratase: FraEuI1c_5229.
* Thiobenzamide => Thiobenzamide S-oxide. Thiobenzamide + Oxygen + NADPH + H+ <=> Thiobenzamide S-oxide + NADP+ + H2O (R07836, EC 1.14.13.-). Catalysed by monooxygenase: FraEuI1c_5221.
* Thiobenzamide S-oxide => Thiobenzamide S,S-dioxide. Thiobenzamide S-oxide + NADPH + H+ + Oxygen <=> Thiobenzamide S,S-dioxide + NADP+ + H2O (R07837, EC 1.14.13.-). Catalysed by monooxygenase: FraEuI1c_5221.
* Benzamide => Benzoate. Benzamide + H2O <=> Benzoate + Ammonia (R05590, EC 3.5.1.4). Catalysed by amidase: FraEuI1c_7015, FraEuI1c_3784, FraEuI1c_3151, FraEuI1c_4979.

Other genes on the map:
* FraEuI1c_5700: Aldehyde Dehydrogenase

This pathway is Aminobenzoate degradation - Pseudofrankia inefficax.
KEGG pathway fri00627
Class: Metabolism > Xenobiotics biodegradation and metabolism
